# Fatty acid biosynthesis - Curtobacterium citreum
KEGG pathway ccit00061
Organism: Curtobacterium citreum (Prokaryotes > Bacteria > Actinomycetota > Curtobacterium)
Derived from the reference map by orthology, which does not show that the pathway is active here.
Class: Metabolism > Lipid metabolism

Fatty acid biosynthesis, initiation (module M00082, partly present):
1. Acetyl-CoA <=> Malonyl-CoA. ATP + Acetyl-CoA + HCO3- <=> ADP + Orthophosphate + Malonyl-CoA (R00742, EC 6.4.1.2). Catalysed by acetyl-CoA/propionyl-CoA/long-chain acyl-CoA carboxylase, biotin carboxylase, biotin carboxyl carrier protein: QPK07_10865.
2. Malonyl-CoA => Malonyl-[acyl-carrier protein]. Malonyl-CoA + Acyl-carrier protein <=> CoA + Malonyl-[acyl-carrier protein] (R01626, EC 2.3.1.39). Catalysed by [acyl-carrier-protein] S-malonyltransferase: QPK07_07080.
3. From the substrate of step 1: Acetyl-CoA => Acetyl-[acyl-carrier protein]. Reaction R01624. No gene is listed for this step.
4. Acetyl-[acyl-carrier protein] + Malonyl-[acyl-carrier protein] => Acetoacetyl-[acp]. Acetyl-[acyl-carrier protein] + Malonyl-[acyl-carrier protein] <=> Acetoacetyl-[acp] + CO2 + Acyl-carrier protein (R04355, EC 2.3.1.179). Catalysed by 3-oxoacyl-[acyl-carrier-protein] synthase II: QPK07_07065.
- Alternative to steps 3-4: Acetyl-CoA + Malonyl-[acyl-carrier protein] => Acetoacetyl-[acp]. Acetyl-CoA + Malonyl-[acyl-carrier protein] <=> Acetoacetyl-[acp] + CoA + CO2 (R10707, EC 2.3.1.180). Catalysed by 3-oxoacyl-[acyl-carrier-protein] synthase III: QPK07_07075, QPK07_07680, QPK07_13620.

Further reactions:
- Acetoacetyl-[acp] <=> (3R)-3-Hydroxybutanoyl-[acyl-carrier protein]. (3R)-3-Hydroxybutanoyl-[acyl-carrier protein] + NADP+ <=> Acetoacetyl-[acp] + NADPH + H+ (R04533, EC 1.1.1.100). Catalysed by 3-oxoacyl-[acyl-carrier protein] reductase: QPK07_02930, QPK07_05865.
- Butyryl-[acp] + Malonyl-[acyl-carrier protein] => 3-Oxohexanoyl-[acp]. Butyryl-[acp] + Malonyl-[acyl-carrier protein] <=> 3-Oxohexanoyl-[acp] + CO2 + Acyl-carrier protein (R04952, EC 2.3.1.179). Catalysed by 3-oxoacyl-[acyl-carrier-protein] synthase II: QPK07_07065.
- 3-Oxohexanoyl-[acp] <=> (3R)-3-Hydroxyhexanoyl-[acyl-carrier protein]. (3R)-3-Hydroxyhexanoyl-[acyl-carrier protein] + NADP+ <=> 3-Oxohexanoyl-[acp] + NADPH + H+ (R04953, EC 1.1.1.100). Catalysed by 3-oxoacyl-[acyl-carrier protein] reductase: QPK07_02930, QPK07_05865.
- Hexanoyl-[acp] + Malonyl-[acyl-carrier protein] => 3-Oxooctanoyl-[acp]. Hexanoyl-[acp] + Malonyl-[acyl-carrier protein] <=> 3-Oxooctanoyl-[acp] + CO2 + Acyl-carrier protein (R04957, EC 2.3.1.179). Catalysed by 3-oxoacyl-[acyl-carrier-protein] synthase II: QPK07_07065.
- 3-Oxooctanoyl-[acp] <=> (3R)-3-Hydroxyoctanoyl-[acyl-carrier protein]. (3R)-3-Hydroxyoctanoyl-[acyl-carrier protein] + NADP+ <=> 3-Oxooctanoyl-[acp] + NADPH + H+ (R04536, EC 1.1.1.100). Catalysed by 3-oxoacyl-[acyl-carrier protein] reductase: QPK07_02930, QPK07_05865.
- Octanoyl-[acp] + Malonyl-[acyl-carrier protein] => 3-Oxodecanoyl-[acp]. Octanoyl-[acp] + Malonyl-[acyl-carrier protein] <=> 3-Oxodecanoyl-[acp] + CO2 + Acyl-carrier protein (R04960, EC 2.3.1.179). Catalysed by 3-oxoacyl-[acyl-carrier-protein] synthase II: QPK07_07065.
- 3-Oxodecanoyl-[acp] <=> (3R)-3-Hydroxydecanoyl-[acyl-carrier protein]. (3R)-3-Hydroxydecanoyl-[acyl-carrier protein] + NADP+ <=> 3-Oxodecanoyl-[acp] + NADPH (R04534, EC 1.1.1.100). Catalysed by 3-oxoacyl-[acyl-carrier protein] reductase: QPK07_02930, QPK07_05865.
- Decanoyl-[acp] + Malonyl-[acyl-carrier protein] => 3-Oxododecanoyl-[acp]. Decanoyl-[acp] + Malonyl-[acyl-carrier protein] <=> 3-Oxododecanoyl-[acp] + CO2 + Acyl-carrier protein (R04963, EC 2.3.1.179). Catalysed by 3-oxoacyl-[acyl-carrier-protein] synthase II: QPK07_07065.
- 3-Oxododecanoyl-[acp] <=> (3R)-3-Hydroxydodecanoyl-[acyl-carrier protein]. (3R)-3-Hydroxydodecanoyl-[acyl-carrier protein] + NADP+ <=> 3-Oxododecanoyl-[acp] + NADPH + H+ (R04964, EC 1.1.1.100). Catalysed by 3-oxoacyl-[acyl-carrier protein] reductase: QPK07_02930, QPK07_05865.
- Dodecanoyl-[acyl-carrier protein] + Malonyl-[acyl-carrier protein] => 3-Oxotetradecanoyl-[acp]. Dodecanoyl-[acyl-carrier protein] + Malonyl-[acyl-carrier protein] <=> 3-Oxotetradecanoyl-[acp] + CO2 + Acyl-carrier protein (R04726, EC 2.3.1.179). Catalysed by 3-oxoacyl-[acyl-carrier-protein] synthase II: QPK07_07065.
- 3-Oxotetradecanoyl-[acp] <=> (3R)-3-Hydroxytetradecanoyl-[acyl-carrier protein]. (3R)-3-Hydroxytetradecanoyl-[acyl-carrier protein] + NADP+ <=> 3-Oxotetradecanoyl-[acp] + NADPH + H+ (R04566, EC 1.1.1.100). Catalysed by 3-oxoacyl-[acyl-carrier protein] reductase: QPK07_02930, QPK07_05865.
- Tetradecanoyl-[acp] + Malonyl-[acyl-carrier protein] => 3-Oxohexadecanoyl-[acp]. Tetradecanoyl-[acp] + Malonyl-[acyl-carrier protein] <=> 3-Oxohexadecanoyl-[acp] + CO2 + Acyl-carrier protein (R04968, EC 2.3.1.179). Catalysed by 3-oxoacyl-[acyl-carrier-protein] synthase II: QPK07_07065.
- 3-Oxohexadecanoyl-[acp] <=> (3R)-3-Hydroxypalmitoyl-[acyl-carrier protein]. (3R)-3-Hydroxypalmitoyl-[acyl-carrier protein] + NADP+ <=> 3-Oxohexadecanoyl-[acp] + NADPH + H+ (R04543, EC 1.1.1.100). Catalysed by 3-oxoacyl-[acyl-carrier protein] reductase: QPK07_02930, QPK07_05865.
- Hexadecanoic acid => Palmitoyl-CoA. ATP + Hexadecanoic acid + CoA <=> AMP + Palmitoyl-CoA + Diphosphate (R01280, EC 6.2.1.3). Catalysed by long-chain-fatty-acid---CoA ligase: QPK07_04825, QPK07_06560, QPK07_07165.
- Acyl-[acyl-carrier protein] + Malonyl-[acyl-carrier protein] => 3-Oxoacyl-[acyl-carrier protein]. Acyl-[acyl-carrier protein] + Malonyl-[acyl-carrier protein] <=> 3-Oxoacyl-[acyl-carrier protein] + CO2 + Acyl-carrier protein (R02768, EC 2.3.1.179). Catalysed by 3-oxoacyl-[acyl-carrier-protein] synthase II: QPK07_07065.
- 3-Oxoacyl-[acyl-carrier protein] <=> (3R)-3-Hydroxyacyl-[acyl-carrier protein]. (3R)-3-Hydroxyacyl-[acyl-carrier protein] + NADP+ <=> 3-Oxoacyl-[acyl-carrier protein] + NADPH + H+ (R02767, EC 1.1.1.100). Catalysed by 3-oxoacyl-[acyl-carrier protein] reductase: QPK07_02930, QPK07_05865.
- Hexadecanoyl-[acp] + Malonyl-[acyl-carrier protein] => 3-Oxostearoyl-[acp]. Hexadecanoyl-[acp] + Malonyl-[acyl-carrier protein] <=> 3-Oxostearoyl-[acp] + Acyl-carrier protein + CO2 (R07762, EC 2.3.1.179). Catalysed by 3-oxoacyl-[acyl-carrier-protein] synthase II: QPK07_07065.
- 3-Oxostearoyl-[acp] <=> (3R)-3-Hydroxyoctadecanoyl-[acyl-carrier protein]. 3-Oxostearoyl-[acp] + NADPH + H+ <=> (3R)-3-Hydroxyoctadecanoyl-[acyl-carrier protein] + NADP+ (R07763, EC 1.1.1.100). Catalysed by 3-oxoacyl-[acyl-carrier protein] reductase: QPK07_02930, QPK07_05865.
- Long-chain fatty acid => Long-chain acyl-CoA. ATP + Long-chain fatty acid + CoA <=> AMP + Diphosphate + Long-chain acyl-CoA (R00390, EC 6.2.1.3). Catalysed by long-chain-fatty-acid---CoA ligase: QPK07_04825, QPK07_06560, QPK07_07165.

Other genes on the map:
- QPK07_07070: acyl carrier protein [K02078]

Modules complete in this genome:
- beta-Oxidation, acyl-CoA synthesis (M00086)
